IMP biosynthesis via de novo pathway in Azospirillum thermophilum

Class: Purine metabolism. Proteins placed by automatic annotation (unreviewed entries).

Sub-pathway: IMP from 5-formamido-1-(5-phospho-D-ribosyl)imidazole-4-carboxamide
Step 1 of 1: IMP cyclohydrolase (EC 3.5.4.10); phosphoribosylaminoimidazolecarboxamide formyltransferase (EC 2.1.2.3). Genes: purH (DEW08_17075, A0A2S2CT51)
  IMP + H2O = 5-formamido-1-(5-phospho-D-ribosyl)imidazole-4-carboxamide [RHEA:18445]
  (6R)-10-formyltetrahydrofolate + 5-amino-1-(5-phospho-beta-D-ribosyl)imidazole-4-carboxamide = 5-formamido-1-(5-phospho-D-ribosyl)imidazole-4-carboxamide + (6S)-5,6,7,8-tetrahydrofolate [RHEA:22192]

Sub-pathway: N(1)-(5-phospho-D-ribosyl)glycinamide from 5-phospho-alpha-D-ribose 1-diphosphate
Step 1 of 2: amidophosphoribosyltransferase (EC 2.4.2.14). Genes: purF (DEW08_13860, A0A2S2CRR0)
  5-phospho-beta-D-ribosylamine + L-glutamate + diphosphate = 5-phospho-alpha-D-ribose 1-diphosphate + L-glutamine + H2O [RHEA:14905]
Step 2 of 2: phosphoribosylamine--glycine ligase (EC 6.3.4.13). Genes: purD (DEW08_10800, A0A2S2CQ88)
  5-phospho-beta-D-ribosylamine + glycine + ATP = N(1)-(5-phospho-beta-D-ribosyl)glycinamide + ADP + phosphate + H(+) [RHEA:17453]

Sub-pathway: N(2)-formyl-N(1)-(5-phospho-D-ribosyl)glycinamide from N(1)-(5-phospho-D-ribosyl)glycinamide (10-formyl THF route)
Step 1 of 1: phosphoribosylglycinamide formyltransferase 1 (EC 2.1.2.2). Genes: purN (DEW08_12315, A0A2S2CRI6)
  N(1)-(5-phospho-beta-D-ribosyl)glycinamide + (6R)-10-formyltetrahydrofolate = N(2)-formyl-N(1)-(5-phospho-beta-D-ribosyl)glycinamide + (6S)-5,6,7,8-tetrahydrofolate + H(+) [RHEA:15053]

Sub-pathway: N(2)-formyl-N(1)-(5-phospho-D-ribosyl)glycinamide from N(1)-(5-phospho-D-ribosyl)glycinamide (formate route)
Step 1 of 1: phosphoribosylglycinamide formyltransferase 2 (EC 6.3.1.21). Genes: purT (DEW08_26635, A0A2S2CYM5)
  N(1)-(5-phospho-beta-D-ribosyl)glycinamide + formate + ATP = N(2)-formyl-N(1)-(5-phospho-beta-D-ribosyl)glycinamide + ADP + phosphate + H(+) [RHEA:24829]

Sub-pathway: 5-amino-1-(5-phospho-D-ribosyl)imidazole from N(2)-formyl-N(1)-(5-phospho-D-ribosyl)glycinamide
Step 1 of 2: phosphoribosylformylglycinamidine synthase (EC 6.3.5.3). Genes: purS (DEW08_15025, A0A2S2CS67), purL (DEW08_15070, A0A2S2CS96)
  N(2)-formyl-N(1)-(5-phospho-beta-D-ribosyl)glycinamide + L-glutamine + ATP + H2O = 2-formamido-N(1)-(5-O-phospho-beta-D-ribosyl)acetamidine + L-glutamate + ADP + phosphate + H(+) [RHEA:17129]
Step 1 of 2: phosphoribosylformylglycinamidine synthase (EC 6.3.5.3); glutaminase (EC 3.5.1.2). Genes: purQ (DEW08_15065, A0A2S2CS74)
  N(2)-formyl-N(1)-(5-phospho-beta-D-ribosyl)glycinamide + L-glutamine + ATP + H2O = 2-formamido-N(1)-(5-O-phospho-beta-D-ribosyl)acetamidine + L-glutamate + ADP + phosphate + H(+) [RHEA:17129]
  L-glutamine + H2O = L-glutamate + NH4(+) [RHEA:15889]
Step 2 of 2: phosphoribosylformylglycinamidine cyclo-ligase (EC 6.3.3.1). Genes: purM (DEW08_12320, A0A2S2CQZ6)
  2-formamido-N(1)-(5-O-phospho-beta-D-ribosyl)acetamidine + ATP = 5-amino-1-(5-phospho-beta-D-ribosyl)imidazole + ADP + phosphate + H(+) [RHEA:23032]

Sub-pathway: 5-amino-1-(5-phospho-D-ribosyl)imidazole-4-carboxylate from 5-amino-1-(5-phospho-D-ribosyl)imidazole (N5-CAIR route)
Step 1 of 2: 5-(carboxyamino)imidazole ribonucleotide synthase (EC 6.3.4.18). Genes: purK (DEW08_13530, A0A2S2CRL9)
  5-amino-1-(5-phospho-beta-D-ribosyl)imidazole + hydrogencarbonate + ATP = 5-carboxyamino-1-(5-phospho-D-ribosyl)imidazole + ADP + phosphate + 2 H(+) [RHEA:19317]
Step 2 of 2: 5-(carboxyamino)imidazole ribonucleotide mutase (EC 5.4.99.18). Genes: purE (DEW08_13525, A0A2S2CU61)
  5-carboxyamino-1-(5-phospho-D-ribosyl)imidazole + H(+) = 5-amino-1-(5-phospho-D-ribosyl)imidazole-4-carboxylate [RHEA:13193]

Sub-pathway: 5-amino-1-(5-phospho-D-ribosyl)imidazole-4-carboxamide from 5-amino-1-(5-phospho-D-ribosyl)imidazole-4-carboxylate
Step 1 of 2: phosphoribosylaminoimidazolesuccinocarboxamide synthase (EC 6.3.2.6). Genes: purC (DEW08_15020, A0A2S2CS54), purC (DEW08_23205, A0A2S2CWU8)
  5-amino-1-(5-phospho-D-ribosyl)imidazole-4-carboxylate + L-aspartate + ATP = (2S)-2-[5-amino-1-(5-phospho-beta-D-ribosyl)imidazole-4-carboxamido]succinate + ADP + phosphate + 2 H(+) [RHEA:22628]
Step 2 of 2: adenylosuccinate lyase (EC 4.3.2.2). Genes: DEW08_15000 (A0A2S2CS64)
  (2S)-2-[5-amino-1-(5-phospho-beta-D-ribosyl)imidazole-4-carboxamido]succinate = 5-amino-1-(5-phospho-beta-D-ribosyl)imidazole-4-carboxamide + fumarate [RHEA:23920]
  N(6)-(1,2-dicarboxyethyl)-AMP = fumarate + AMP [RHEA:16853]

Sub-pathway: formate from 10-formyl-5,6,7,8-tetrahydrofolate
Step 1 of 1: formyltetrahydrofolate deformylase (EC 3.5.1.10). Genes: purU (DEW08_24865, A0A2S2CY56)
  (6R)-10-formyltetrahydrofolate + H2O = (6S)-5,6,7,8-tetrahydrofolate + formate + H(+) [RHEA:19833]
